Purine nucleoside salvage in Flavobacterium aquaticum

Class: Purine metabolism. Proteins placed by automatic annotation (unreviewed entries).

Other members. Genes: B0I03_10855 (A0A327YIH8)
